DNA replication in Micromonospora costi

Class: Genetic information processing. Proteins placed by automatic annotation (unreviewed entries).

Member: ribonucleoside-diphosphate reductase (EC 1.17.4.1). Genes: D7193_02765 (A0A3B0AAR8), D7193_02770 (A0A3B0AFL2)
  a 2'-deoxyribonucleoside 5'-diphosphate + [thioredoxin]-disulfide + H2O = a ribonucleoside 5'-diphosphate + [thioredoxin]-dithiol [RHEA:23252]
